# Amino acid metabolism > biosynthesis > glutamate family > glutamate-derived amino acids > gamma-aminobutyrate (GABA) > glutamate decarboxylase

Organism: Triticum turgidum
Source: MapMan bin assignment (PLAZA 5.0)

Genes assigned to this bin (12):
TRITD3Av1G001240, TRITD3Bv1G274810, TRITD4Av1G190450, TRITD3Bv1G005920, TRITD2Av1G192960, TRITD2Bv1G158430, TRITD2Bv1G158460, TRITD4Bv1G016030, TRITD2Av1G192710, TRITD5Bv1G235450, TRITD4Av1G028990, TRITD4Bv1G140320

Identifier: 4.1.1.1.3.1
Parent bin: Amino acid metabolism > biosynthesis > glutamate family > glutamate-derived amino acids > gamma-aminobutyrate (GABA)
